MapMan bin: Photosynthesis > photophosphorylation > photosystem II > assembly > thioredoxin (TRX-M)
Species: Glycine max
Database: MapMan bin assignment (MapMan store resource 533)
Identifier: 1.1.1.3.20
Parent bin: Photosynthesis > photophosphorylation > photosystem II > assembly

Genes assigned to this bin (9):
LOC100306680, LOC100802971, LOC100526924, LOC100818054, LOC100305596, LOC100811845, LOC100500413, glyma.13g037500, LOC100500292
